Organism: Geodermatophilus siccatus. Proteins placed by automatic annotation (unreviewed entries).

Member: enoyl-CoA hydratase (EC 4.2.1.17). Genes: SAMN05660642_01001 (A0A1G9NEG9)
  a (3S)-3-hydroxyacyl-CoA = a (2E)-enoyl-CoA + H2O [RHEA:16105]
  a 4-saturated-(3S)-3-hydroxyacyl-CoA = a (3E)-enoyl-CoA + H2O [RHEA:20724]
Member: 3-hydroxyacyl-CoA dehydrogenase (EC 1.1.1.35). Genes: SAMN05660642_01916 (A0A1G9RGI5)
  a (3S)-3-hydroxyacyl-CoA + NAD(+) = a 3-oxoacyl-CoA + NADH + H(+) [RHEA:22432]

Pathway: fatty acid beta-oxidation (lipid metabolism) in Geodermatophilus siccatus.
